A KEGG organism pathway
Organism: Streptomyces phaeolivaceus (Prokaryotes > Bacteria > Actinomycetota > Streptomyces)
Derived from the reference map by orthology, which does not show that the pathway is active here.

[Reaction sequence 1 (genes listed for only part of it)]
1) Toluene => Benzyl alcohol. Reaction R02550. No gene is listed for this step.
2) Benzyl alcohol => Benzaldehyde. Benzyl alcohol + NAD+ <=> Benzaldehyde + NADH + H+ (R01763, EC 1.1.1.90). Catalysed by aryl-alcohol dehydrogenase: F9278_43175.
3) Benzaldehyde => Benzoate. Benzaldehyde + NAD+ + H2O <=> Benzoate + NADH + H+ (R01419, EC 1.2.1.28). Catalysed by benzaldehyde dehydrogenase (NAD): F9278_41365.

[Further reactions]
- 3-Hydroxybenzaldehyde => 3-Hydroxybenzoate. 3-Hydroxybenzaldehyde + NAD+ + H2O <=> 3-Hydroxybenzoate + NADH + H+ (R07667, EC 1.2.1.28). Catalysed by benzaldehyde dehydrogenase (NAD): F9278_41365.
- 4-Cresol => 4-Hydroxybenzaldehyde. 4-Cresol + 4 Oxidized azurin + H2O <=> 4-Hydroxybenzaldehyde + 4 Reduced azurin + 4 H+ (R02675, EC 1.17.9.1). Catalysed by 4-cresol dehydrogenase (hydroxylating) flavoprotein subunit: F9278_42030, F9278_42070.
- 4-Hydroxybenzaldehyde => 4-Hydroxybenzoate. 4-Hydroxybenzaldehyde + NAD+ + H2O <=> 4-Hydroxybenzoate + NADH + H+ (R01293, EC 1.2.1.28). Catalysed by benzaldehyde dehydrogenase (NAD): F9278_41365.
- 2-Chloro-5-methylmaleylacetate => 5-Methylmaleylacetate. 2-Chloro-5-methylmaleylacetate + NADH + H+ <=> 5-Methylmaleylacetate + NAD+ + Hydrochloric acid (R09223, EC 1.3.1.32). Catalysed by maleylacetate reductase: F9278_41180, F9278_42195.
- 5-Methylmaleylacetate => 2-Methyl-3-oxoadipate. 5-Methylmaleylacetate + NADH + H+ <=> 2-Methyl-3-oxoadipate + NAD+ (R09224, EC 1.3.1.32). Catalysed by maleylacetate reductase: F9278_41180, F9278_42195.
- 2,4-Dimethylphenol => 4-Hydroxy-3-methylbenzaldehyde. 2,4-Dimethylphenol + 4 Oxidized azurin + H2O <=> 4-Hydroxy-3-methylbenzaldehyde + 4 Reduced azurin + 4 H+ (R11194, EC 1.17.9.1). Catalysed by 4-cresol dehydrogenase (hydroxylating) flavoprotein subunit: F9278_42030, F9278_42070.

This pathway is Toluene degradation - Streptomyces phaeolivaceus.
KEGG pathway sphv00623
Class: Metabolism > Xenobiotics biodegradation and metabolism
